A KEGG organism pathway
Organism: Solea solea (common sole) (Eukaryotes > Animals > Fishes > other Teleostei)
Derived from the reference map by orthology, which does not show that the pathway is active here.

Interactions and regulation (reference wiring, genes placed by orthology):
Key: -> activation, -| inhibition, => induced expression, =| repressed expression, --- binding, -+- dissociation, ..> indirect effect, -/- lost interaction, ... state change.
nfs1 -> 131466968 [TST]/131475445 [TST]/131475446 [TST]
131466968 [TST]/131475445 [TST]/131475446 [TST] -> mocs3
ctu1 -> ctu2
nfs1 -> mocs3
urm1 -> mocs3
131464677 [MOCS2B] --- mocs3

Genes:
131466968: 3-mercaptopyruvate sulfurtransferase-like [K01011; EC 2.8.1.1, 2.8.1.2]
131475445: 3-mercaptopyruvate sulfurtransferase-like [K01011; EC 2.8.1.1, 2.8.1.2]
131475446: thiosulfate sulfurtransferase-like [K01011; EC 2.8.1.1, 2.8.1.2]
131464677: molybdopterin synthase catalytic subunit-like isoform X1 [K03635; EC 2.8.1.12]
nfs1 (131461381): (RefSeq) cysteine desulfurase, mitochondrial [K04487; EC 2.8.1.7]
mocs3 (131444364): (RefSeq) adenylyltransferase and sulfurtransferase MOCS3 isoform X1 [K11996; EC 2.7.7.80, 2.8.1.11]
urm1 (131445837): (RefSeq) ubiquitin-related modifier 1 [K12161]
ctu1 (131463982): cytoplasmic tRNA 2-thiolation protein 1 [K14168; EC 2.7.7.-]
ctu2 (131473512): cytoplasmic tRNA 2-thiolation protein 2 [K14169]

Name of this pathway: Sulfur relay system - Solea solea (common sole)
KEGG pathway ssoe04122
Class: Genetic Information Processing > Folding, sorting and degradation
